UMP biosynthesis via salvage pathway in Lupinus angustifolius

Class: Pyrimidine metabolism. Proteins placed by automatic annotation (unreviewed entries).

Sub-pathway: UMP from uridine
Step 1 of 1: uridine/cytidine kinase (EC 2.7.1.48). Genes: TanjilG_13751 (A0A1J7H9G8), TanjilG_14580 (A0A1J7I5U8), TanjilG_05216 (A0A4P1RAP3), TanjilG_05197 (A0A4P1RAS9), TanjilG_19129 (A0A4P1RRF9)
  cytidine + ATP = CMP + ADP + H(+) [RHEA:24674]
  uridine + ATP = UMP + ADP + H(+) [RHEA:16825]

Not placed at a step:
Other members. Genes: TanjilG_08822 (A0A394D9Z9)
